EMBL GEMs Bartonella florencae R4: Anaplerotic Reactions
Organism: Bartonella florencae R4
3 reactions and 5 genes.
The model file names no subsystems; reactions are grouped by the subsystem or pathway that their identifiers have in BiGG, VMH, KEGG or MetaCyc, so a group may be only a fragment of its pathway.

reaction | equation | compartment | EC | gene rule | PMID
Malic enzyme (NADP) | L-Malate + NADP+ => CO2 + NADPH + Pyruvate | cytosol | 1.1.1.40 | WP_019218717.1 or WP_034987207.1 | -
Inorganic diphosphatase | H2O + Diphosphate => H+ + 2 Phosphate | cytosol | 3.6.1.1 | WP_019218723.1 or WP_019219988.1 or WP_019220002.1 | -
Inorganic triphosphatase | H2O + Inorganic triphosphate => H+ + Phosphate + Diphosphate | cytosol | 3.6.1.25 | WP_019220002.1 | -

Genes: WP_019218717.1, WP_034987207.1, WP_019218723.1, WP_019219988.1, WP_019220002.1